CTP biosynthesis via de novo pathway in Acinetobacter pseudolwoffii

Class: Pyrimidine metabolism. Proteins placed by automatic annotation (unreviewed entries).

Sub-pathway: UDP from UMP (UMPK route)
Step 1 of 1: UMP kinase (EC 2.7.4.22). Genes: pyrH (F906_01425, N9M6Q6)
  UMP + ATP = UDP + ADP [RHEA:24400]

Sub-pathway: CTP from UDP
Step 2 of 2: CTP synthase (glutamine hydrolyzing) (EC 6.3.4.2). Genes: pyrG (F906_01077, N9MBW8)
  UTP + L-glutamine + ATP + H2O = CTP + L-glutamate + ADP + phosphate + 2 H(+) [RHEA:26426]
  UTP + NH4(+) + ATP = CTP + ADP + phosphate + 2 H(+) [RHEA:16597]
  L-glutamine + H2O = L-glutamate + NH4(+) [RHEA:15889]
